phaeogem Laminaria digitata MALE: ketogenesis
Organism: Laminaria digitata
4 reactions and 80 genes.

- NAD+ + (R)-3-hydroxybutanoate ⇌ acetoacetate + NADH + H+ in the cytosol. (R)-3-Hydroxybutanoate:NAD+ oxidoreductase, encoded by (L_digitata_M_contig141165_1_1) or (L_digitata_M_contig134380_1_1) or (L_digitata_M_contig147394_1_1) or (L_digitata_M_contig60163_1_1 and L_digitata_M_contig10643_1_1 and L_digitata_M_contig53908_1_1 and L_digitata_M_contig3104_1_1 and L_digitata_M_contig26237_1_1 and L_digitata_M_contig4478_3_1 and L_digitata_M_contig721_1_1 and L_digitata_M_contig11494_1_1 and L_digitata_M_contig3104_2_1 and L_digitata_M_contig10643_2_1 and L_digitata_M_contig26568_1_1 and L_digitata_M_contig84421_1_1) or (L_digitata_M_contig93971_1_1).
- 2 acetyl-CoA ⇌ acetoacetyl-CoA + CoA in the cytosol. acetyl-CoA C-acetyltransferase, encoded by (L_digitata_M_contig122043_1_1 and L_digitata_M_contig3216_8_1 and L_digitata_M_contig114451_1_1 and L_digitata_M_contig105625_1_1 and L_digitata_M_contig7837_1_1) or (L_digitata_M_contig4002_4_1) or (L_digitata_M_contig42538_1_1 and L_digitata_M_contig68791_1_1 and L_digitata_M_contig76223_1_1 and L_digitata_M_contig68954_2_1) or (L_digitata_M_contig1017_1_1) or (L_digitata_M_contig68954_2_1) or (L_digitata_M_contig122043_1_1 and L_digitata_M_contig3216_8_1 and L_digitata_M_contig114451_1_1 and L_digitata_M_contig105625_1_1 and L_digitata_M_contig7837_1_1 and L_digitata_M_contig72011_1_1) or (L_digitata_M_contig70677_1_1 and L_digitata_M_contig52275_1_1 and L_digitata_M_contig4002_4_1) or (L_digitata_M_contig30249_1_1 and L_digitata_M_contig101100_1_1 and L_digitata_M_contig48603_1_1) or (L_digitata_M_contig144441_1_1 and L_digitata_M_contig144417_1_1 and L_digitata_M_contig48041_1_1) or (L_digitata_M_contig30249_1_1 and L_digitata_M_contig101100_1_1) or (L_digitata_M_contig3216_8_1) or (L_digitata_M_contig72011_1_1) or (L_digitata_M_contig20844_1_1) or (L_digitata_M_contig122854_1_1) or (L_digitata_M_contig126583_1_1 and L_digitata_M_contig103848_1_1 and L_digitata_M_contig136542_1_1 and L_digitata_M_contig126040_1_1 and L_digitata_M_contig88566_1_1 and L_digitata_M_contig142199_1_1) or (L_digitata_M_contig115545_1_1 and L_digitata_M_contig137353_1_1) or (L_digitata_M_contig30249_2_1 and L_digitata_M_contig22025_2_1 and L_digitata_M_contig122854_1_1) or (L_digitata_M_contig101100_1_1) or (L_digitata_M_contig22025_2_1 and L_digitata_M_contig123222_1_1 and L_digitata_M_contig122854_1_1 and L_digitata_M_contig30249_2_1 and L_digitata_M_contig115545_1_1 and L_digitata_M_contig137353_1_1 and L_digitata_M_contig96531_1_1) or (L_digitata_M_contig123222_1_1) or (L_digitata_M_contig119066_1_1) or (L_digitata_M_contig48603_1_1) or (L_digitata_M_contig96531_1_1) or (L_digitata_M_contig136550_1_1) or (L_digitata_M_contig51934_1_1) or (L_digitata_M_contig52651_1_1) or (L_digitata_M_contig80737_2_1) or (L_digitata_M_contig76290_2_1) or (L_digitata_M_contig30249_1_1) or (L_digitata_M_contig57459_2_1) or (L_digitata_M_contig105625_1_1 and L_digitata_M_contig122043_1_1 and L_digitata_M_contig114451_1_1) or (L_digitata_M_contig42538_1_1) or (L_digitata_M_contig139895_1_1) or (L_digitata_M_contig152143_1_1) or (L_digitata_M_contig152659_2_1) or (L_digitata_M_contig95571_1_1) or (L_digitata_M_contig117954_2_1) or (L_digitata_M_contig78691_1_1).
- acetoacetyl-CoA + H2O + acetyl-CoA ⇌ H+ + CoA + (S)-3-hydroxy-3-methylglutaryl-CoA in the cytosol. (S)-3-Hydroxy-3-methylglutaryl-CoA acetoacetyl-CoA-lyase, encoded by (L_digitata_M_contig10636_1_1) or (L_digitata_M_contig18670_1_1) or (L_digitata_M_contig7606_1_1) or (L_digitata_M_contig40022_1_1) or (L_digitata_M_contig95458_1_1) or (L_digitata_M_contig21400_1_1) or (L_digitata_M_contig16174_3_1) or (L_digitata_M_contig18670_1_1 and L_digitata_M_contig40022_1_1) or (L_digitata_M_contig25747_1_1) or (L_digitata_M_contig21400_1_1 and L_digitata_M_contig46382_2_1) or (L_digitata_M_contig10636_1_1 and L_digitata_M_contig7606_1_1 and L_digitata_M_contig17854_1_1 and L_digitata_M_contig18670_1_1 and L_digitata_M_contig25747_1_1 and L_digitata_M_contig40022_1_1 and L_digitata_M_contig79638_1_1 and L_digitata_M_contig95458_1_1) or (L_digitata_M_contig51934_1_1) or (L_digitata_M_contig79638_1_1) or (L_digitata_M_contig112628_1_1).
- (S)-3-hydroxy-3-methylglutaryl-CoA → acetoacetate + acetyl-CoA in the cytosol. (S)-3-Hydroxy-3-methylglutaryl-CoA acetoacetate-lyase, encoded by (L_digitata_M_contig144913_1_1 and L_digitata_M_contig10738_1_1) or (L_digitata_M_contig27722_1_1) or (L_digitata_M_contig10738_1_1) or (L_digitata_M_contig134142_1_1 and L_digitata_M_contig112529_2_1).

Genes: L_digitata_M_contig141165_1_1, L_digitata_M_contig134380_1_1, L_digitata_M_contig147394_1_1, L_digitata_M_contig60163_1_1, L_digitata_M_contig10643_1_1, L_digitata_M_contig53908_1_1, L_digitata_M_contig3104_1_1, L_digitata_M_contig26237_1_1, L_digitata_M_contig4478_3_1, L_digitata_M_contig721_1_1, L_digitata_M_contig11494_1_1, L_digitata_M_contig3104_2_1, L_digitata_M_contig10643_2_1, L_digitata_M_contig26568_1_1, L_digitata_M_contig84421_1_1, L_digitata_M_contig93971_1_1, L_digitata_M_contig122043_1_1, L_digitata_M_contig3216_8_1, L_digitata_M_contig114451_1_1, L_digitata_M_contig105625_1_1, L_digitata_M_contig7837_1_1, L_digitata_M_contig4002_4_1, L_digitata_M_contig42538_1_1, L_digitata_M_contig68791_1_1, L_digitata_M_contig76223_1_1, L_digitata_M_contig68954_2_1, L_digitata_M_contig1017_1_1, L_digitata_M_contig72011_1_1, L_digitata_M_contig70677_1_1, L_digitata_M_contig52275_1_1, L_digitata_M_contig30249_1_1, L_digitata_M_contig101100_1_1, L_digitata_M_contig48603_1_1, L_digitata_M_contig144441_1_1, L_digitata_M_contig144417_1_1, L_digitata_M_contig48041_1_1, L_digitata_M_contig20844_1_1, L_digitata_M_contig122854_1_1, L_digitata_M_contig126583_1_1, L_digitata_M_contig103848_1_1, L_digitata_M_contig136542_1_1, L_digitata_M_contig126040_1_1, L_digitata_M_contig88566_1_1, L_digitata_M_contig142199_1_1, L_digitata_M_contig115545_1_1, L_digitata_M_contig137353_1_1, L_digitata_M_contig30249_2_1, L_digitata_M_contig22025_2_1, L_digitata_M_contig123222_1_1, L_digitata_M_contig96531_1_1, L_digitata_M_contig119066_1_1, L_digitata_M_contig136550_1_1, L_digitata_M_contig51934_1_1, L_digitata_M_contig52651_1_1, L_digitata_M_contig80737_2_1, L_digitata_M_contig76290_2_1, L_digitata_M_contig57459_2_1, L_digitata_M_contig139895_1_1, L_digitata_M_contig152143_1_1, L_digitata_M_contig152659_2_1, L_digitata_M_contig95571_1_1, L_digitata_M_contig117954_2_1, L_digitata_M_contig78691_1_1, L_digitata_M_contig144913_1_1, L_digitata_M_contig10738_1_1, L_digitata_M_contig27722_1_1, L_digitata_M_contig134142_1_1, L_digitata_M_contig112529_2_1, L_digitata_M_contig10636_1_1, L_digitata_M_contig18670_1_1, L_digitata_M_contig7606_1_1, L_digitata_M_contig40022_1_1, L_digitata_M_contig95458_1_1, L_digitata_M_contig21400_1_1, L_digitata_M_contig16174_3_1, L_digitata_M_contig25747_1_1, L_digitata_M_contig46382_2_1, L_digitata_M_contig17854_1_1, L_digitata_M_contig79638_1_1, L_digitata_M_contig112628_1_1